GDP-alpha-D-mannose biosynthesis in Microbacterium mitrae

Class: Nucleotide-sugar biosynthesis. Proteins placed by automatic annotation (unreviewed entries).

Other members. Genes: FVP60_12280 (A0A5C8HM63)
